MapMan bin: Solute transport > carrier-mediated transport > APC superfamily > AAAP family > amino acid transporter (AAP)
Species: Magnolia biondii
Database: MapMan bin assignment (PLAZA 5.0)
Identifier: 24.2.3.4.1
Parent bin: Solute transport > carrier-mediated transport > APC superfamily > AAAP family

Genes assigned to this bin (11):
- MBI01_g10127_MAGBIO
- MBI03_g27820_MAGBIO
- MBI03_g28476_MAGBIO
- MBI06_g35204_MAGBIO
- MBI06_g38944_MAGBIO
- MBI06_g38947_MAGBIO
- MBI06_g39339_MAGBIO
- MBI09_g28700_MAGBIO
- MBI15_g37112_MAGBIO
- MBI15_g37114_MAGBIO
- MBI16_g05036_MAGBIO
